A KEGG organism pathway
Organism: Comamonas aquatica (Prokaryotes > Bacteria > Betaproteobacteria > Comamonas)
Derived from the reference map by orthology, which does not show that the pathway is active here.

Reactions
- L-Tyrosine => L-Tyrosyl-tRNA(Tyr). ATP + L-Tyrosine + tRNA(Tyr) <=> AMP + Diphosphate + L-Tyrosyl-tRNA(Tyr) (R02918, EC 6.1.1.1). Catalysed by tyrosyl-tRNA synthetase: KAQ61_14570.
- L-Alanine => L-Alanyl-tRNA. ATP + L-Alanine + tRNA(Ala) <=> AMP + Diphosphate + L-Alanyl-tRNA (R03038, EC 6.1.1.7). Catalysed by alanyl-tRNA synthetase: alaS (KAQ61_07820).
- L-Arginine => L-Arginyl-tRNA(Arg). ATP + L-Arginine + tRNA(Arg) <=> AMP + Diphosphate + L-Arginyl-tRNA(Arg) (R03646, EC 6.1.1.19). Catalysed by arginyl-tRNA synthetase: KAQ61_15650.
- L-Asparaginyl-tRNA(Asn) => L-Aspartyl-tRNA(Asn). L-Asparaginyl-tRNA(Asn) + L-Glutamate + Orthophosphate + ADP <=> L-Aspartyl-tRNA(Asn) + L-Glutamine + ATP + H2O (R04212, EC 6.3.5.6). Catalysed by aspartyl-tRNA(Asn)/glutamyl-tRNA(Gln) amidotransferase subunit A: KAQ61_14430, gatA (KAQ61_17455); aspartyl-tRNA(Asn)/glutamyl-tRNA(Gln) amidotransferase subunit B: gatB (KAQ61_17450); aspartyl-tRNA(Asn)/glutamyl-tRNA(Gln) amidotransferase subunit C: gatC (KAQ61_17460).
- L-Cysteine => L-Cysteinyl-tRNA(Cys). ATP + L-Cysteine + tRNA(Cys) <=> AMP + Diphosphate + L-Cysteinyl-tRNA(Cys) (R03650, EC 6.1.1.16). Catalysed by cysteinyl-tRNA synthetase: cysS (KAQ61_10450).
- L-Glutamine => Glutaminyl-tRNA. ATP + L-Glutamine + tRNA(Gln) <=> AMP + Diphosphate + Glutaminyl-tRNA (R03652, EC 6.1.1.18). Catalysed by glutaminyl-tRNA synthetase: KAQ61_10515.
- Glutaminyl-tRNA => L-Glutamyl-tRNA(Gln). Glutaminyl-tRNA + L-Glutamate + Orthophosphate + ADP <=> L-Glutamyl-tRNA(Gln) + L-Glutamine + ATP + H2O (R03905, EC 6.3.5.7). Catalysed by aspartyl-tRNA(Asn)/glutamyl-tRNA(Gln) amidotransferase subunit A: KAQ61_14430, gatA; aspartyl-tRNA(Asn)/glutamyl-tRNA(Gln) amidotransferase subunit B: gatB; aspartyl-tRNA(Asn)/glutamyl-tRNA(Gln) amidotransferase subunit C: gatC.
- Glycine => Glycyl-tRNA(Gly). ATP + Glycine + tRNA(Gly) <=> AMP + Diphosphate + Glycyl-tRNA(Gly) (R03654, EC 6.1.1.14). Catalysed by glycyl-tRNA synthetase alpha chain: glyQ (KAQ61_13685); glycyl-tRNA synthetase beta chain: KAQ61_13680.
- L-Histidine => L-Histidyl-tRNA(His). ATP + L-Histidine + tRNA(His) <=> AMP + Diphosphate + L-Histidyl-tRNA(His) (R03655, EC 6.1.1.21). Catalysed by histidyl-tRNA synthetase: hisS (KAQ61_10650).
- L-Isoleucine => L-Isoleucyl-tRNA(Ile). ATP + L-Isoleucine + tRNA(Ile) <=> AMP + Diphosphate + L-Isoleucyl-tRNA(Ile) (R03656, EC 6.1.1.5). Catalysed by isoleucyl-tRNA synthetase: ileS (KAQ61_01330).
- L-Leucine => L-Leucyl-tRNA. ATP + L-Leucine + tRNA(Leu) <=> AMP + Diphosphate + L-Leucyl-tRNA (R03657, EC 6.1.1.4). Catalysed by leucyl-tRNA synthetase: KAQ61_15830.
- L-Lysine => L-Lysyl-tRNA. ATP + L-Lysine + tRNA(Lys) <=> AMP + Diphosphate + L-Lysyl-tRNA (R03658, EC 6.1.1.6). Catalysed by lysyl-tRNA synthetase, class II: lysS (KAQ61_02075).
- L-Methionine => L-Methionyl-tRNA. ATP + L-Methionine + tRNA(Met) <=> AMP + Diphosphate + L-Methionyl-tRNA (R03659, EC 6.1.1.10). Catalysed by methionyl-tRNA synthetase: metG (KAQ61_12180).
- L-Methionyl-tRNA + 10-Formyltetrahydrofolate <=> Tetrahydrofolate + N-Formylmethionyl-tRNA (R03940, EC 2.1.2.9). Catalysed by methionyl-tRNA formyltransferase: fmt (KAQ61_16140).
- L-Phenylalanine => L-Phenylalanyl-tRNA(Phe). ATP + L-Phenylalanine + tRNA(Phe) <=> AMP + Diphosphate + L-Phenylalanyl-tRNA(Phe) (R03660, EC 6.1.1.20). Catalysed by phenylalanyl-tRNA synthetase alpha chain: pheS (KAQ61_07880); phenylalanyl-tRNA synthetase beta chain: KAQ61_07875.
- L-Proline => L-Prolyl-tRNA(Pro). ATP + L-Proline + tRNA(Pro) <=> AMP + Diphosphate + L-Prolyl-tRNA(Pro) (R03661, EC 6.1.1.15). Catalysed by prolyl-tRNA synthetase: KAQ61_00775.
- L-Serine => L-Seryl-tRNA(Ser). ATP + L-Serine + tRNA(Ser) <=> AMP + Diphosphate + L-Seryl-tRNA(Ser) (R03662, EC 6.1.1.11). Catalysed by seryl-tRNA synthetase: serS (KAQ61_12055).
- L-Threonine => L-Threonyl-tRNA(Thr). ATP + L-Threonine + tRNA(Thr) <=> AMP + Diphosphate + L-Threonyl-tRNA(Thr) (R03663, EC 6.1.1.3). Catalysed by threonyl-tRNA synthetase: thrS (KAQ61_07900).
- L-Tryptophan => L-Tryptophanyl-tRNA(Trp). ATP + L-Tryptophan + tRNA(Trp) <=> AMP + Diphosphate + L-Tryptophanyl-tRNA(Trp) (R03664, EC 6.1.1.2). Catalysed by tryptophanyl-tRNA synthetase: KAQ61_01195.
- L-Valine => L-Valyl-tRNA(Val). ATP + L-Valine + tRNA(Val) <=> AMP + Diphosphate + L-Valyl-tRNA(Val) (R03665, EC 6.1.1.9). Catalysed by valyl-tRNA synthetase: KAQ61_11020.
- L-Aspartate => L-Aspartyl-tRNA(Asp). tRNA(Asp) + L-Aspartate + ATP <=> L-Aspartyl-tRNA(Asp) + Diphosphate + AMP (R05577, EC 6.1.1.12). Catalysed by aspartyl-tRNA synthetase: aspS (KAQ61_00910).
- L-Glutamate => L-Glutamyl-tRNA(Glu). tRNA(Glu) + L-Glutamate + ATP <=> L-Glutamyl-tRNA(Glu) + Diphosphate + AMP (R05578, EC 6.1.1.17). Catalysed by glutamyl-tRNA synthetase: KAQ61_04900.
- L-Serine => L-Seryl-tRNA(Sec). ATP + L-Serine + tRNA(Sec) <=> AMP + Diphosphate + L-Seryl-tRNA(Sec) (R08218, EC 6.1.1.11). Catalysed by seryl-tRNA synthetase: serS.
- L-Seryl-tRNA(Sec) => L-Selenocysteinyl-tRNA(Sec). L-Seryl-tRNA(Sec) + Selenophosphoric acid <=> L-Selenocysteinyl-tRNA(Sec) + Orthophosphate (R08219, EC 2.9.1.1). Catalysed by L-seryl-tRNA(Ser) seleniumtransferase: KAQ61_06000.

Other genes on the map
- KAQ61_04905: tRNA-Ala [K14218]
- KAQ61_04920: tRNA-Ala [K14218]
- KAQ61_04935: tRNA-Ala [K14218]
- KAQ61_04950: tRNA-Ala [K14218]
- KAQ61_10410: tRNA-Ala [K14218]
- KAQ61_15745: tRNA-Ala [K14218]
- KAQ61_15770: tRNA-Ala [K14218]
- KAQ61_18495: tRNA-Ala [K14218]
- KAQ61_18520: tRNA-Ala [K14218]
- KAQ61_18545: tRNA-Ala [K14218]
- KAQ61_18570: tRNA-Ala [K14218]
- KAQ61_18595: tRNA-Ala [K14218]
- KAQ61_04360: tRNA-Arg [K14219]
- KAQ61_01185: tRNA-Arg [K14219]
- KAQ61_12035: tRNA-Arg [K14219]
- KAQ61_12040: tRNA-Arg [K14219]
- KAQ61_12045: tRNA-Arg [K14219]
- KAQ61_17835: tRNA-Arg [K14219]
- KAQ61_12650: tRNA-Arg [K14219]
- KAQ61_04520: tRNA-Asn [K14220]
- KAQ61_04525: tRNA-Asn [K14220]
- KAQ61_04530: tRNA-Asn [K14220]
- KAQ61_04535: tRNA-Asn [K14220]
- KAQ61_04915: tRNA-Asp [K14221]
- KAQ61_04930: tRNA-Asp [K14221]
- KAQ61_04945: tRNA-Asp [K14221]
- KAQ61_04960: tRNA-Asp [K14221]
- KAQ61_04970: tRNA-Asp [K14221]
- KAQ61_09935: tRNA-Cys [K14222]
- KAQ61_00990: tRNA-Gln [K14223]
- KAQ61_07510: tRNA-Gln [K14223]
- KAQ61_07515: tRNA-Gln [K14223]
- KAQ61_04910: tRNA-Glu [K14224]
- KAQ61_04925: tRNA-Glu [K14224]
- KAQ61_04940: tRNA-Glu [K14224]
- KAQ61_04955: tRNA-Glu [K14224]
- KAQ61_04965: tRNA-Glu [K14224]
- KAQ61_03510: tRNA-Gly [K14225]
- KAQ61_09930: tRNA-Gly [K14225]
- KAQ61_09940: tRNA-Gly [K14225]
- KAQ61_09945: tRNA-Gly [K14225]
- KAQ61_09950: tRNA-Gly [K14225]
- KAQ61_09955: tRNA-Gly [K14225]
- KAQ61_17845: tRNA-Gly [K14225]
- KAQ61_09745: tRNA-His [K14226]
- KAQ61_09750: tRNA-His [K14226]
- KAQ61_10415: tRNA-Ile [K14227]
- KAQ61_15750: tRNA-Ile [K14227]
- KAQ61_15775: tRNA-Ile [K14227]
- KAQ61_18490: tRNA-Ile [K14227]
- KAQ61_18515: tRNA-Ile [K14227]
- KAQ61_18540: tRNA-Ile [K14227]
- KAQ61_18565: tRNA-Ile [K14227]
- KAQ61_18590: tRNA-Ile [K14227]
- KAQ61_11045: tRNA-Leu [K14228]
- KAQ61_03900: tRNA-Leu [K14228]
- KAQ61_03905: tRNA-Leu [K14228]
- KAQ61_03910: tRNA-Leu [K14228]
- KAQ61_03915: tRNA-Leu [K14228]
- KAQ61_02400: tRNA-Leu [K14228]
- KAQ61_10005: tRNA-Leu [K14228]
- KAQ61_09925: tRNA-Leu [K14228]
- KAQ61_08700: tRNA-Lys [K14229]
- KAQ61_01525: tRNA-Lys [K14229]
- KAQ61_01530: tRNA-Lys [K14229]
- KAQ61_01535: tRNA-Lys [K14229]
- KAQ61_11050: tRNA-Met [K14230]
- KAQ61_15025: tRNA-Met [K14230]
- KAQ61_15030: tRNA-Met [K14230]
- KAQ61_01090: tRNA-Ile [K14230]
- KAQ61_13170: tRNA-Met [K14230]
- KAQ61_13175: tRNA-Met [K14230]
- KAQ61_17930: tRNA-Phe [K14231]
- KAQ61_07860: tRNA-Pro [K14232]
- KAQ61_07865: tRNA-Pro [K14232]
- KAQ61_08765: tRNA-Pro [K14232]
- KAQ61_05080: tRNA-Pro [K14232]
- KAQ61_05130: tRNA-Pro [K14232]
- KAQ61_09055: tRNA-Ser [K14233]
- KAQ61_09060: tRNA-Ser [K14233]
- KAQ61_12050: tRNA-Ser [K14233]
- KAQ61_10425: tRNA-Ser [K14233]
- KAQ61_11550: tRNA-Ser [K14233]
- KAQ61_08150: tRNA-Thr [K14234]
- KAQ61_17850: tRNA-Thr [K14234]
- KAQ61_00680: tRNA-Thr [K14234]
- KAQ61_00685: tRNA-Thr [K14234]
- KAQ61_03500: tRNA-Thr [K14234]
- KAQ61_17860: tRNA-Trp [K14235]
- KAQ61_17840: tRNA-Tyr [K14236]
- KAQ61_06195: tRNA-Val [K14237]
- KAQ61_06200: tRNA-Val [K14237]
- KAQ61_06205: tRNA-Val [K14237]
- KAQ61_06210: tRNA-Val [K14237]
- KAQ61_06215: tRNA-Val [K14237]
- KAQ61_04665: tRNA-Val [K14237]
- KAQ61_07650: tRNA-Val [K14237]
- KAQ61_09805: tRNA-Val [K14237]
- KAQ61_09810: tRNA-Val [K14237]
- KAQ61_09815: tRNA-Val [K14237]
- KAQ61_05990: tRNA-Sec [K14238]

The pathway described above: Aminoacyl-tRNA biosynthesis - Comamonas aquatica
KEGG pathway caqt00970
Class: Genetic Information Processing > Translation
